Citrate cycle (TCA cycle) - Ekhidna algicida
KEGG pathway ealg00020
Organism: Ekhidna algicida (Prokaryotes > Bacteria > Bacteroidota > Ekhidna)
Genes are placed on KEGG's reference pathway by orthology. The organism may not use every step.
Only part of this genome's gene assignments is listed here.
Class: Metabolism > Carbohydrate metabolism

[Reactions]
* Enzyme N6-(dihydrolipoyl)lysine <=> Enzyme N6-(lipoyl)lysine. Enzyme N6-(dihydrolipoyl)lysine + NAD+ <=> Enzyme N6-(lipoyl)lysine + NADH + H+ (R07618, EC 1.8.1.4). Catalysed by dihydrolipoyl dehydrogenase: lpdA (ACL8WY_06910), lpdA (ACL8WY_07360).
* Succinyl-CoA <=> Succinate. ATP + Succinate + CoA <=> ADP + Orthophosphate + Succinyl-CoA (R00405, EC 6.2.1.5). Catalysed by succinyl-CoA synthetase alpha subunit: sucD (ACL8WY_07320).
* Fumarate <=> (S)-Malate. (S)-Malate <=> Fumarate + H2O (R01082, EC 4.2.1.2). Catalysed by fumarate hydratase, class II: fumC (ACL8WY_11015).
